Protein lipoylation via endogenous pathway in Pseudopedobacter saltans DSM 12145

Class: Protein modification. Proteins placed by automatic annotation (unreviewed entries).

Sub-pathway: protein N(6)-(lipoyl)lysine from octanoyl-[acyl-carrier-protein]
Step 1 of 2: lipoyl(octanoyl) transferase (EC 2.3.1.181). Genes: lipB (Pedsa_3584, F0S4T9)
  octanoyl-[ACP] + L-lysyl-[protein] = N(6)-octanoyl-L-lysyl-[protein] + holo-[ACP] + H(+) [RHEA:17665]
Step 2 of 2: lipoyl synthase (EC 2.8.1.8). Genes: lipA (Pedsa_3469, F0SE80)
  [[Fe-S] cluster scaffold protein carrying a second [4Fe-4S](2+) cluster] + N(6)-octanoyl-L-lysyl-[protein] + 2 oxidized [2Fe-2S]-[ferredoxin] + 2 S-adenosyl-L-methionine + 4 H(+) = [[Fe-S] cluster scaffold protein] + N(6)-[(R)-dihydrolipoyl]-L-lysyl-[protein] + 4 Fe(3+) + 2 hydrogen sulfide + 2 5'-deoxyadenosine + 2 L-methionine + 2 reduced [2Fe-2S]-[ferredoxin] [RHEA:16585]
